One subsystem of Path2Models BMID000000140419, a genome-scale metabolic model of Phaeodactylum tricornutum (strain CCAP 1055/1): 22 reactions and 12 genes.
The model assigns no subsystems; reactions are grouped by the KEGG pathway of their KEGG reaction, so a group may be only a fragment of its pathway. Arrows are two-way because the pipeline did not curate directions.

1. 5,10-Methylenetetrahydrofolate:dUMP C-methyltransferase, EC 2.1.1.45
   (6R)-5,10-methylenetetrahydrofolate + dUMP ⇌ dTMP + dihydrofolate(2-)  (intracellular)
   Genes: PHATRDRAFT_1690

2. 5,6,7,8-tetrahydrofolate:NAD+ oxidoreductase, EC 1.5.1.3
   H(+) + NADH(2-) + dihydrofolate(2-) ⇌ (6S)-5,6,7,8-tetrahydrofolate + NAD(+)  (intracellular)
   Genes: PHATRDRAFT_1690

3. 5,10-methylenetetrahydrofolate:NAD+ oxidoreductase, EC 1.5.1.15, 1.5.1.5
   (6R)-5,10-methylenetetrahydrofolate + NAD(+) ⇌ NADH(2-) + (6R)-5,10-methenyltetrahydrofolate  (intracellular)
   Genes: PHATRDRAFT_4402

4. 5-Formyltetrahydrofolate cyclo-ligase (ADP-forming), EC 6.3.3.2
   H(+) + ATP + 5-Formyltetrahydrofolate ⇌ H(+) + (6R)-5,10-methenyltetrahydrofolate + ADP + phosphate  (intracellular)
   Genes: PHATRDRAFT_32823

5. S-Aminomethyldihydrolipoylprotein:(6S)-tetrahydrofolate aminomethyltransferase (ammonia-forming), EC 2.1.2.10
   H2O + (6R)-5,10-methenyltetrahydrofolate ⇌ H(+) + 5-Formyltetrahydrofolate  (intracellular)
   Genes: GDCT

6. 5,10-methylenetetrahydrofolate:NADP+ oxidoreductase, EC 1.5.1.5
   (6R)-5,10-methylenetetrahydrofolate + NADP(+) ⇌ (6R)-5,10-methenyltetrahydrofolate + NADPH  (intracellular)
   Genes: PHATRDRAFT_4402

7. dihydrofolate:NAD+ oxidoreductase, EC 1.5.1.3
   H(+) + NADH(2-) + folate ⇌ dihydrofolate(2-) + NAD(+)  (intracellular)
   Genes: PHATRDRAFT_1690

8. 5,6,7,8-tetrahydrofolate:NADP+ oxidoreductase, EC 1.5.1.3
   H(+) + dihydrofolate(2-) + NADPH ⇌ NADP(+) + (6S)-5,6,7,8-tetrahydrofolate  (intracellular)
   Genes: PHATRDRAFT_1690

9. dihydrofolate:NADP+ oxidoreductase, EC 1.5.1.3
   H(+) + NADPH + folate ⇌ dihydrofolate(2-) + NADP(+)  (intracellular)
   Genes: PHATRDRAFT_1690

10. 5-methyltetrahydrofolate:NADP+ oxidoreductase, EC 1.5.1.20, 1.7.99.5
   H(+) + (6R)-5,10-methylenetetrahydrofolate + NADPH ⇌ 5-methyltetrahydrofolate(2-) + NADP(+)  (intracellular)
   Genes: PHATRDRAFT_28431 or PHATRDRAFT_30471

11. 5-Methyltetrahydrofolate:L-homocysteine S-methyltransferase, EC 2.1.1.13, 2.1.1.14
   L-methionine zwitterion + (6S)-5,6,7,8-tetrahydrofolate ⇌ homocysteine zwitterion + 5-methyltetrahydrofolate(2-)  (intracellular)
   Genes: METH

12. 5-methyltetrahydrofolate:NAD+ oxidoreductase, EC 1.5.1.20
   H(+) + NADH(2-) + (6R)-5,10-methylenetetrahydrofolate ⇌ 5-methyltetrahydrofolate(2-) + NAD(+)  (intracellular)
   Genes: PHATRDRAFT_28431 or PHATRDRAFT_30471

13. 5-methyltetrahydrofolate:ferredoxin oxidoreductase, EC 1.5.7.1
   2 H(+) + 2 reduced ferredoxin + (6R)-5,10-methylenetetrahydrofolate ⇌ 2 oxidized ferredoxin + 5-methyltetrahydrofolate(2-)  (intracellular)
   Genes: PHATRDRAFT_28431 or PHATRDRAFT_30471

14. 5,6,7,8-tetrahydrofolate:NAD+ oxidoreductase, EC 1.5.1.3
   2 H(+) + 2 NADH(2-) + folate ⇌ (6S)-5,6,7,8-tetrahydrofolate + 2 NAD(+)  (intracellular)
   Genes: PHATRDRAFT_1690

15. 10-Formyltetrahydrofolate:5'-phosphoribosyl-5-amino-4-imidazolecarboxamide formyltransferase, EC 2.1.2.3
   10-formyltetrahydrofolate(2-) + 5-amino-1-(5-phospho-D-ribosyl)imidazole-4-carboxamide(2-) ⇌ 5-formamido-1-(5-phospho-D-ribosyl)imidazole-4-carboxamide(2-) + (6S)-5,6,7,8-tetrahydrofolate  (intracellular)
   Genes: PHATRDRAFT_23429

16. 5,10-Methylenetetrahydrofolate:glycine hydroxymethyltransferase, EC 2.1.2.1
   (6R)-5,10-methylenetetrahydrofolate + H2O + glycine ⇌ L-serine + (6S)-5,6,7,8-tetrahydrofolate  (intracellular)
   Genes: SHMT2 or PHATRDRAFT_8717 or SHMT or GDCT

17. S-aminomethyldihydrolipoylprotein:(6S)-tetrahydrofolate aminomethyltransferase (ammonia-forming), EC 2.1.2.10
   NH4(+) + dihydrolipoylprotein + (6R)-5,10-methylenetetrahydrofolate ⇌ (6S)-5,6,7,8-tetrahydrofolate + S(8)-aminomethyldihydrolipoylprotein  (intracellular)
   Genes: GDCT or SHMT2 or PHATRDRAFT_8717 or SHMT

18. 10-Formyltetrahydrofolate:L-methionyl-tRNA N-formyltransferase, EC 2.1.2.9
   (6S)-5,6,7,8-tetrahydrofolate + N-formylmethionyl-tRNA(fMet) ⇌ 10-formyltetrahydrofolate(2-) + Met-tRNA(Met)  (intracellular)
   Genes: PHATRDRAFT_14917

19. Formate:tetrahydrofolate ligase (ADP-forming), EC 3.5.4.9, 6.3.4.3
   ATP + formate + (6S)-5,6,7,8-tetrahydrofolate ⇌ 10-formyltetrahydrofolate(2-) + ADP + phosphate  (intracellular)
   Genes: PHATRDRAFT_23429

20. 10-Formyltetrahydrofolate:5'-phosphoribosylglycinamide formyltransferase, EC 2.1.2.2
   H(+) + N(2)-formyl-N(1)-(5-phospho-D-ribosyl)glycinamide(2-) + (6S)-5,6,7,8-tetrahydrofolate ⇌ 10-formyltetrahydrofolate(2-) + N(1)-(5-phospho-D-ribosyl)glycinamide(1-)  (intracellular)
   Genes: PHATRDRAFT_23429

21. 5,6,7,8-tetrahydrofolate:NADP+ oxidoreductase, EC 1.5.1.3
   2 H(+) + 2 NADPH + folate ⇌ 2 NADP(+) + (6S)-5,6,7,8-tetrahydrofolate  (intracellular)
   Genes: PHATRDRAFT_1690

22. 5,10-Methylenetetrahydrofolate:D-alanine 2-hydroxymethyltransferase, EC 2.1.2.7
   D-alanine zwitterion + (6R)-5,10-methylenetetrahydrofolate + H2O ⇌ 2-methylserine zwitterion + (6S)-5,6,7,8-tetrahydrofolate  (intracellular)
   Genes: SHMT2 or PHATRDRAFT_8717 or GDCT or SHMT

Genes: PHATRDRAFT_23429, PHATRDRAFT_1690, SHMT2, PHATRDRAFT_8717, SHMT, GDCT, METH, PHATRDRAFT_4402, PHATRDRAFT_28431, PHATRDRAFT_30471, PHATRDRAFT_32823, PHATRDRAFT_14917

Subsystem: One carbon pool by folate